# Cysteine and methionine metabolism - Allomuricauda ruestringensis
KEGG pathway mrs00270
Organism: Allomuricauda ruestringensis (Prokaryotes > Bacteria > Bacteroidota > Flagellimonas)
Projected from a reference pathway through KEGG orthologs, so not all of it need apply to this organism.
Class: Metabolism > Amino acid metabolism

Methionine degradation (module M00035, complete in this genome)
(1) L-Methionine => S-Adenosyl-L-methionine. Orthophosphate + Diphosphate + S-Adenosyl-L-methionine <=> ATP + L-Methionine + H2O (R00177, EC 2.5.1.6). Catalysed by S-adenosylmethionine synthetase: Murru_1950.
(2) S-Adenosyl-L-methionine => S-Adenosyl-L-homocysteine. S-Adenosyl-L-methionine + DNA cytosine <=> S-Adenosyl-L-homocysteine + 5-Methylcytosine in DNA (R04858, EC 2.1.1.37). Catalysed by DNA (cytosine-5)-methyltransferase 1: Murru_0223, Murru_1309, Murru_2572.
(3) S-Adenosyl-L-homocysteine => L-Homocysteine. S-Adenosyl-L-homocysteine + H2O <=> Adenosine + L-Homocysteine (R00192, EC 3.13.2.1). Catalysed by adenosylhomocysteinase: Murru_1040.
(4) L-Serine + L-Homocysteine => L-Cystathionine. L-Serine + L-Homocysteine <=> L-Cystathionine + H2O (R01290, EC 4.2.1.22). Catalysed by cystathionine beta-synthase: Murru_3001.

Methionine biosynthesis, aspartate => homoserine => methionine (module M00017, partly present)
(1) L-Aspartate => 4-Phospho-L-aspartate. ATP + L-Aspartate <=> ADP + 4-Phospho-L-aspartate (R00480, EC 2.7.2.4). Catalysed by aspartate kinase: Murru_1653; bifunctional aspartokinase / homoserine dehydrogenase 1: Murru_1954, Murru_2447.
(2) 4-Phospho-L-aspartate => L-Aspartate 4-semialdehyde. L-Aspartate 4-semialdehyde + Orthophosphate + NADP+ <=> 4-Phospho-L-aspartate + NADPH + H+ (R02291, EC 1.2.1.11). Catalysed by aspartate-semialdehyde dehydrogenase: Murru_1251.
(3) L-Aspartate 4-semialdehyde <=> L-Homoserine. L-Homoserine + NAD+ <=> L-Aspartate 4-semialdehyde + NADH + H+ (R01773, EC 1.1.1.3). Catalysed by bifunctional aspartokinase / homoserine dehydrogenase 1: Murru_1954, Murru_2447. Alternatively: L-Homoserine + NADP+ <=> L-Aspartate 4-semialdehyde + NADPH + H+ (R01775, EC 1.1.1.3). Catalysed by bifunctional aspartokinase / homoserine dehydrogenase 1: Murru_1954, Murru_2447.
(4) L-Homoserine <=> O-Succinyl-L-homoserine. Reaction R01777. No gene is listed for this step.
(5) O-Succinyl-L-homoserine => L-Cystathionine. Reaction R03260. No gene is listed for this step.
(6) From the product of step 3: L-Homoserine => O-Phospho-L-homoserine. ATP + L-Homoserine <=> ADP + O-Phospho-L-homoserine (R01771, EC 2.7.1.39). Catalysed by homoserine kinase: Murru_2446.
(7) O-Phospho-L-homoserine => L-Cystathionine. Reaction R13363. No gene is listed for this step.
(8) L-Cystathionine => L-Homocysteine. L-Cystathionine + H2O <=> L-Homocysteine + Ammonia + Pyruvate (R01286, EC 4.4.1.13). Catalysed by cysteine-S-conjugate beta-lyase: Murru_2962.
(9) L-Homocysteine => L-Methionine. 5-Methyltetrahydrofolate + L-Homocysteine <=> Tetrahydrofolate + L-Methionine (R00946, EC 2.1.1.13). Catalysed by 5-methyltetrahydrofolate--homocysteine methyltransferase: Murru_1966, Murru_1967.

Further reactions
- L-Cystathionine <=> L-Cysteine. L-Cystathionine + H2O <=> L-Cysteine + Ammonia + 2-Oxobutanoate (R01001, EC 4.4.1.1). Catalysed by cystathionine gamma-lyase: Murru_1128.
- L-Serine <=> O-Acetyl-L-serine. L-Serine + Acetyl-CoA <=> O-Acetyl-L-serine + CoA (R00586, EC 2.3.1.30). Catalysed by serine O-acetyltransferase: Murru_1366, Murru_3126.
- L-Methionine => Methanethiol. L-Methionine + H2O <=> Methanethiol + Ammonia + 2-Oxobutanoate (R00654, EC 4.4.1.11). Catalysed by methionine-gamma-lyase: Murru_3273.
- Methanethiol => L-Methionine. O-Acetyl-L-homoserine + Methanethiol <=> L-Methionine + Acetate (R00651, EC 2.5.1.49). Catalysed by O-acetylhomoserine (thiol)-lyase: Murru_1953, Murru_2621.
- O-Acetyl-L-homoserine => L-Homocysteine. O-Acetyl-L-homoserine + Hydrogen sulfide <=> L-Homocysteine + Acetate (R01287, EC 2.5.1.49). Catalysed by O-acetylhomoserine (thiol)-lyase: Murru_1953, Murru_2621.
- O-Acetyl-L-homoserine => L-Homocysteine. O-Acetyl-L-homoserine + Thiosulfate + Thioredoxin + H+ <=> L-Homocysteine + Sulfite + Thioredoxin disulfide + Acetate (R02026). Catalysed by O-acetylhomoserine (thiol)-lyase: Murru_1953, Murru_2621.
- 2-Oxobutanoate <=> (S)-2-Aminobutanoate. (S)-2-Aminobutanoate + 2-Oxoglutarate <=> 2-Oxobutanoate + L-Glutamate (R10991, EC 2.6.1.42). Catalysed by branched-chain amino acid aminotransferase: Murru_0385, Murru_2933.
- O-Succinyl-L-homoserine => L-Homocysteine. O-Succinyl-L-homoserine + Hydrogen sulfide <=> L-Homocysteine + Succinate (R01288, EC 2.5.1.-). Catalysed by O-succinylhomoserine sulfhydrylase: Murru_1955.
- L-Cysteine <=> Pyruvate. L-Cysteine + H2O <=> Hydrogen sulfide + Pyruvate + Ammonia (R00782, EC 4.4.1.1, 4.4.1.13). Catalysed by cystathionine gamma-lyase: Murru_1128; cysteine-S-conjugate beta-lyase: Murru_2962.
- 3-Sulfino-L-alanine => 3-Sulfinylpyruvate. 3-Sulfino-L-alanine + 2-Oxoglutarate <=> 3-Sulfinylpyruvate + L-Glutamate (R02619, EC 2.6.1.1). Catalysed by aspartate aminotransferase: Murru_2047, Murru_2102.
- L-Cysteine <=> Mercaptopyruvate. L-Cysteine + 2-Oxoglutarate <=> Mercaptopyruvate + Glutamate (R00896, EC 2.6.1.1). Catalysed by aspartate aminotransferase: Murru_2047, Murru_2102.
- L-Cysteate <=> 3-Sulfopyruvate. L-Cysteate + 2-Oxoglutarate <=> 3-Sulfopyruvate + L-Glutamate (R02433, EC 2.6.1.1). Catalysed by aspartate aminotransferase: Murru_2047, Murru_2102.
- L-Cystine => Thiocysteine. L-Cystine + H2O <=> Pyruvate + Ammonia + Thiocysteine (R02408, EC 4.4.1.1, 4.4.1.13). Catalysed by cystathionine gamma-lyase: Murru_1128; cysteine-S-conjugate beta-lyase: Murru_2962.
- L-Serine => Dehydroalanine. L-Serine <=> Dehydroalanine + H2O (R00590, EC 4.3.1.17). Catalysed by L-serine dehydratase: Murru_3403.
- O-Phospho-L-serine <=> 3-Phosphonooxypyruvate. O-Phospho-L-serine + 2-Oxoglutarate <=> 3-Phosphonooxypyruvate + L-Glutamate (R04173, EC 2.6.1.52). Catalysed by phosphoserine aminotransferase: Murru_3069.
- 3-Phosphonooxypyruvate <=> 3-Phospho-D-glycerate. 3-Phospho-D-glycerate + NAD+ <=> 3-Phosphonooxypyruvate + NADH + H+ (R01513, EC 1.1.1.95). Catalysed by D-3-phosphoglycerate dehydrogenase / 2-oxoglutarate reductase: Murru_0034, Murru_1659, Murru_3068.
- O-Acetyl-L-serine => S-Sulfo-L-cysteine. O-Acetyl-L-serine + Thiosulfate <=> S-Sulfo-L-cysteine + Acetate (R03132, EC 2.5.1.144). Catalysed by S-sulfo-L-cysteine synthase (O-acetyl-L-serine-dependent): Murru_3125.
- L-Methionine S-oxide => L-Methionine. L-Methionine + Thioredoxin disulfide + H2O <=> L-Methionine S-oxide + Thioredoxin (R02025, EC 1.8.4.14). Catalysed by L-methionine (R)-S-oxide reductase: Murru_0865.
- (2R)-3-Sulfolactate <=> 3-Sulfopyruvate. (2R)-3-Sulfolactate + NAD+ <=> 3-Sulfopyruvate + NADH + H+ (R07136, EC 1.1.1.37). Catalysed by malate dehydrogenase: Murru_0501.

Modules complete in this genome
- Methionine degradation (M00035)
- Cysteine biosynthesis, homocysteine + serine => cysteine (M00338)
